Organism: Gossypium hirsutum
Source: MapMan bin assignment (PLAZA 5.0)

Genes assigned to this bin (5):
Gohir.A04G050800, Gohir.A08G232000, Gohir.A12G047600, Gohir.D08G252400, Gohir.D12G046300

MapMan bin: Lipid metabolism > lipid degradation > fatty acid degradation > auxiliary degradation activities > dienoyl-CoA reductase
Identifier: 5.7.3.5.3
Parent bin: Lipid metabolism > lipid degradation > fatty acid degradation > auxiliary degradation activities
